EMBL GEMs Actinomadura mexicana DSM 44485: genome-scale metabolic model of Actinomadura mexicana DSM 44485
Built automatically with CarveMe from the RefSeq genome (Machado et al. 2018, PMID 30192979).

The model has 1860 reactions, 1285 metabolites and 1128 genes. Metabolites by compartment: cytosol 894, periplasm 199, extracellular space 192.
The model file names no subsystems; reactions are grouped by the subsystem or pathway that their identifiers have in BiGG, VMH, KEGG or MetaCyc, so a group may be only a fragment of its pathway.

Subsystems (reactions, genes):
- Exchange and demand reactions: 193, 0
- Transport, Inner Membrane: 143, 112
- Cofactor and Prosthetic Group Biosynthesis: 125, 132
- Glycerophospholipid metabolism: 119, 25
- Alternate Carbon Metabolism: 115, 129
- Cell Envelope Biosynthesis: 105, 54
- Nucleotide Salvage Pathway: 93, 73
- Transport: 90, 98
- Transport, Outer Membrane Porin: 86, 4
- Membrane Lipid Metabolism: 51, 41
- Arginine and proline metabolism: 35, 40
- Transport, extracellular: 34, 22
- Inorganic Ion Transport and Metabolism: 28, 20
- Murein Recycling: 25, 13
- Reactions with no subsystem: 23, 17
- Oxidative Phosphorylation: 22, 32
- Methionine Metabolism: 21, 19
- Purine and Pyrimidine Biosynthesis: 20, 26
- Tyrosine, Tryptophan, and Phenylalanine Metabolism: 20, 21
- Valine, leucine, and isoleucine metabolism: 19, 19
- Glycolysis / Gluconeogenesis: 19, 35
- Transport, Outer Membrane: 17, 2
- Aromatic Compounds Degradation, Toluene Pathway: 17, 6
- Histidine metabolism: 17, 21
- Carbohydrates and related molecules: 16, 9
- Aromatic Compounds Degradation, B Ketoadipate pathway: 14, 14
- Membrane Metabolism: 13, 7
- Threonine and Lysine Metabolism: 13, 22
- Nitrogen metabolism: 12, 14
- Fatty Acid Metabolism: 12, 8
- Cysteine Metabolism: 11, 18
- Folate Metabolism: 11, 11
- Pyruvate metabolism: 10, 17
- Citric Acid Cycle: 10, 17
- Pentose phosphate pathway: 10, 12
- Murein Biosynthesis: 10, 5
- Glycine and Serine Metabolism: 9, 12
- Aromatic Compound degradation: 8, 8
- Vitamins and Cofactor Biosynthesis: 7, 5
- Amino acids and related molecules: 7, 6
- Phosphate and sulfur: 7, 1
- Anaplerotic Reactions: 7, 9
- 4 hydroxyphenylacetate catabolism: 6, 6
- Tyrosine metabolism: 6, 7
- PHAs Metabolism: 6, 1
- Lipids: 6, 6
- Alanine and Aspartate Metabolism: 6, 12
- Lysine metabolism: 6, 5
- Fatty acid activation: 6, 8
- Central Metabolism: 6, 11
- Xylan Metabolism: 6, 3
- Glutamate metabolism: 6, 8
- Redox Metabolism: 5, 7
- Polyprenyl Metabolism: 5, 2
- Valine, leucine and isoleucine degradation: 5, 4
- Sulfur metabolism: 5, 3
- TCA cycle: 4, 6
- Amino Acid Metabolism: 4, 6
- Methylglyoxal Metabolism: 4, 8
- Other Amino Acid Metabolism: 4, 4
- Glycine, serine and threonine metabolism: 4, 8
- Starch and sucrose metabolism: 4, 6
- Fructose and mannose metabolism: 4, 6
- Glyoxylate Metabolism: 4, 3
- Lipopolysaccharide Biosynthesis / Recycling: 4, 0
- Aromatic Acid Breakdown: 3, 2
- Fatty Acid Degradation: 3, 9
- Propanoate metabolism: 3, 9
- Butanoate metabolism: 3, 3
- Nucleotide Metabolism: 3, 3
- Membrane bioenergetics: 3, 4
- Galactose metabolism: 3, 1
- Putative Transporters: 3, 1
- Glycine, serine, alanine, and threonine metabolism: 3, 3
- Energy Metabolism: 3, 4
- Fatty acid synthesis: 3, 2
- Pentose and glucuronate interconversions: 3, 3
- Glycolysis: 2, 2
- Nucleotides: 2, 3
- Purine synthesis: 2, 1
- Coenzymes and prosthetic groups: 2, 2
- Glycerolipid metabolism: 2, 4
- 1 2 Propanediol Catabolism: 2, 2
- ATP-driven transport: 2, 8
- Glycerolipid Synthesis: 2, 1
- cyanophycin metabolism: 2, 2
- Purine metabolism: 2, 1
- Secondary transporters: 2, 0
- Riboflavin metabolism: 2, 2
- Glucan Metabolism: 2, 2
- Glyoxylate and dicarboxylate metabolism: 2, 5
- Glutathione metabolism: 2, 3
- Channel-type facilitator: 2, 6
- Sugar Metabolism: 2, 2
- NAD Metabolism: 2, 1
- Biomass and maintenance functions: 2, 4
- Gluconeogenesis: 2, 5
- Respiration: 2, 2
- Cofactor Metabolism: 2, 2
- Ubiquinone and other terpenoid-quinone biosynthesis: 1, 1
- Benzoate degradation: 1, 3
- Aminosugars metabolism: 1, 1
- Carbohydrate Metabolism: 1, 0
- Vitamins & Cofactor Biosynthesis: 1, 1
- Transport of unknown mechanism: 1, 0
- Thiamine metabolism: 1, 1
- IMP Biosynthesis: 1, 3
- Ubiquinone Biosynthesis: 1, 1
- Urea cycle/amino group metabolism: 1, 1
- Alternate Carbon and Nitrogen source, Amines and Polyamines Metabolism: 1, 4
- Pyrimidine metabolism: 1, 1
- Folate biosynthesis: 1, 1
- UTP/CTP de novo Synthesis: 1, 1
- Phenylacetyl-CoA pathway: 1, 4
- Methane metabolism: 1, 2
- Wood Ljungadhl Pathway: 1, 1
- Respiratory chain: 1, 2
- One carbon pool by folate: 1, 1
- Terpenoid backbone biosynthesis: 1, 2
- Fatty acid elongation: 1, 2
- Laminarine Metabolism: 1, 2
- Photosynthesis: 1, 1
- Inositol phosphate metabolism: 1, 2
- Inositol Metabolism: 1, 1
- Nicotinate and nicotinamide metabolism: 1, 1
- Other: 1, 0
- Nitrite metabolism: 1, 1
- Photorespiration/Glyoxylate Degredation: 1, 1
- Phenylalanine metabolism: 1, 6
- CoA Biosynthesis: 1, 1
- Calvin cycle/Pentose phosphate pathway: 1, 1
- Vitamin B6 metabolism: 1, 1
- Pyridoxine Metabolism: 1, 0
- Alternate Carbon source: 1, 0
- Carbon fixation: 1, 2
- Oxidoreduction of electron transfer metabolites: 1, 1
- Cofactor and Prosthetic Group Metabolism: 1, 4
- Tryptophan metabolism: 1, 4
- Nucleotides and nucleic acids: 1, 0

Biomass reaction Biomass reaction: 0.000215957 10-Formyltetrahydrofolate + 0.497466 L-Alanine + 0.000215957 S-Adenosyl-L-methionine + 0.286451 L-Arginine + 0.233442 L-Asparagine + 0.233442 L-Aspartate + 52.4155 ATP + 0.00504062 Calcium + 0.00504062 Chloride + 0.000557809 Coenzyme A + 9.68419e-05 Co2+ + 0.129292 CTP + 0.000686609 Cu2+ + 0.0886878 L-Cysteine + 0.0253397 DATP + 0.0261638 DCTP + 0.0261638 DGTP + 0.0253397 DTTP + 0.000215957 Flavin adenine dinucleotide oxidized + 0.00650293 Fe2+ + 0.00756142 Fe3+ + 0.254849 L-Glutamine + 0.254849 L-Glutamate + 0.59329 Glycine + 0.208303 GTP + 47.0666 H2O + 0.0917461 L-Histidine + 0.281354 L-Isoleucine + 0.189029 Potassium + 0.436303 L-Leucine + 0.332324 L-Lysine + 0.148832 L-Methionine + 0.00840103 Magnesium + 0.000215957 5,10-Methylenetetrahydrofolate + 0.000669178 Mn2+ + 9.68419e-05 Menaquinol 8 + 0.00177318 Nicotinamide adenine dinucleotide + 0.000432883 Nicotinamide adenine dinucleotide phosphate + 0.179414 L-Phenylalanine + 0.214074 L-Proline + 0.000215957 Pyridoxal 5'-phosphate + 0.000215957 Riboflavin + 0.208977 L-Serine + 0.004201 Sulfate + 0.000215957 5,6,7,8-Tetrahydrofolate + 0.000215957 Thiamine diphosphate + 0.245675 L-Threonine + 0.0550478 L-Tryptophan + 0.133541 L-Tyrosine + 0.0968419 Undecaprenyl-diphospho-N-acetylmuramoyl-(N-acetylglucosamine)-L-ala-D-glu-meso-2,6-diaminopimeloyl-D-ala-D-ala + 0.139553 UTP + 0.409798 L-Valine + 0.000330231 Zinc => 52.2462 ADP + 52.2462 H+ + 52.242 Phosphate + 0.749462 Diphosphate